5-phospho-alpha-D-ribose 1-diphosphate biosynthesis in Bacillus spizizenii TU-B-10

Class: Metabolic intermediate biosynthesis. Proteins placed by automatic annotation (unreviewed entries).

Sub-pathway: 5-phospho-alpha-D-ribose 1-diphosphate from D-ribose 5-phosphate (route I)
Step 1 of 1: ribose-phosphate diphosphokinase (EC 2.7.6.1). Genes: prs (GYO_0062, G4NTB9)
  D-ribose 5-phosphate + ATP = 5-phospho-alpha-D-ribose 1-diphosphate + AMP + H(+) [RHEA:15609]

Not placed at a step:
Member: phosphopentomutase (EC 5.4.2.7). Genes: deoB (GYO_2585, G4NW46)
  2-deoxy-alpha-D-ribose 1-phosphate = 2-deoxy-D-ribose 5-phosphate [RHEA:27658]
  alpha-D-ribose 1-phosphate = D-ribose 5-phosphate [RHEA:18793]
